Isopentenyl diphosphate biosynthesis via DXP pathway in Tersicoccus phoenicis

Class: Isoprenoid biosynthesis. Proteins placed by automatic annotation (unreviewed entries).

Sub-pathway: isopentenyl diphosphate from 1-deoxy-D-xylulose 5-phosphate
Step 1 of 6: 1-deoxy-D-xylulose-5-phosphate reductoisomerase (EC 1.1.1.267). Genes: dxr (BKD30_09820, A0A1R1L9N2)
  2-C-methyl-D-erythritol 4-phosphate + NADP(+) = 1-deoxy-D-xylulose 5-phosphate + NADPH + H(+) [RHEA:13717]
Step 3 of 6: 4-(cytidine 5'-diphospho)-2-C-methyl-D-erythritol kinase (EC 2.7.1.148). Genes: ispE (BKD30_10730, A0A1R1L8G3)
  4-CDP-2-C-methyl-D-erythritol + ATP = 4-CDP-2-C-methyl-D-erythritol 2-phosphate + ADP + H(+) [RHEA:18437]
Step 4 of 6: 2-C-methyl-D-erythritol 2,4-cyclodiphosphate synthase (EC 4.6.1.12). Genes: ispF (BKD30_11160, A0A1R1L7I6)
  4-CDP-2-C-methyl-D-erythritol 2-phosphate = 2-C-methyl-D-erythritol 2,4-cyclic diphosphate + CMP [RHEA:23864]
Step 5 of 6: (E)-4-hydroxy-3-methylbut-2-enyl-diphosphate synthase (flavodoxin) (EC 1.17.7.3). Genes: ispG (BKD30_09810, A0A1R1L9F3)
  (2E)-4-hydroxy-3-methylbut-2-enyl diphosphate + oxidized [flavodoxin] + H2O + 2 H(+) = 2-C-methyl-D-erythritol 2,4-cyclic diphosphate + reduced [flavodoxin] [RHEA:43604]
Step 6 of 6: 4-hydroxy-3-methylbut-2-enyl diphosphate reductase (EC 1.17.7.4). Genes: ispH (BKD30_14380, A0A1R1L6L1)
  isopentenyl diphosphate + 2 oxidized [2Fe-2S]-[ferredoxin] + H2O = (2E)-4-hydroxy-3-methylbut-2-enyl diphosphate + 2 reduced [2Fe-2S]-[ferredoxin] + 2 H(+) [RHEA:24488]
  dimethylallyl diphosphate + 2 oxidized [2Fe-2S]-[ferredoxin] + H2O = (2E)-4-hydroxy-3-methylbut-2-enyl diphosphate + 2 reduced [2Fe-2S]-[ferredoxin] + 2 H(+) [RHEA:24825]
